Organism: Theobroma cacao
Source: PlantRegMap
Method: promoter scan with the factor's binding motif, no further support

Genes with the motif in their promoter (1366):
Thecc1EG030629, Thecc1EG004827, Thecc1EG004711, Thecc1EG009119, Thecc1EG020617, Thecc1EG001229, Thecc1EG021385, Thecc1EG025276, Thecc1EG018123, Thecc1EG034858, Thecc1EG043199, Thecc1EG034194, Thecc1EG006534, Thecc1EG029762, Thecc1EG027856, Thecc1EG029939, Thecc1EG020100, Thecc1EG030521, Thecc1EG046338, Thecc1EG015334, Thecc1EG034992, Thecc1EG023542, Thecc1EG005888, Thecc1EG044693, Thecc1EG034262,
Thecc1EG036040, Thecc1EG005299, Thecc1EG037362, Thecc1EG042767, Thecc1EG006896, Thecc1EG041366, Thecc1EG014505, Thecc1EG011570, Thecc1EG042278, Thecc1EG017269, Thecc1EG010848, Thecc1EG000207, Thecc1EG014996, Thecc1EG037730, Thecc1EG026184, Thecc1EG014635, Thecc1EG038048, Thecc1EG020362, Thecc1EG036754, Thecc1EG021592, Thecc1EG026483, Thecc1EG028838, Thecc1EG042792, Thecc1EG020099, Thecc1EG035808,
Thecc1EG043446, Thecc1EG002131, Thecc1EG012260, Thecc1EG026183, Thecc1EG031729, Thecc1EG034142, Thecc1EG010501, Thecc1EG040834, Thecc1EG032576, Thecc1EG018113, Thecc1EG027082, Thecc1EG034141, Thecc1EG000561, Thecc1EG007414, Thecc1EG015726, Thecc1EG011475, Thecc1EG015934, Thecc1EG032044, Thecc1EG005245, Thecc1EG020770, Thecc1EG042178, Thecc1EG016844, Thecc1EG034696, Thecc1EG037021, Thecc1EG037840,
Thecc1EG015332, Thecc1EG014738, Thecc1EG026642, Thecc1EG045029, Thecc1EG041739, Thecc1EG029119, Thecc1EG042322, Thecc1EG011066, Thecc1EG000502, Thecc1EG040787, Thecc1EG011453, Thecc1EG012266, Thecc1EG037402, Thecc1EG030794, Thecc1EG020225, Thecc1EG011922, Thecc1EG000431, Thecc1EG015072, Thecc1EG012293, Thecc1EG006832, Thecc1EG033938, Thecc1EG030913, Thecc1EG034139, Thecc1EG022253, Thecc1EG034357,
Thecc1EG046915, Thecc1EG016710, Thecc1EG041636, Thecc1EG005111, Thecc1EG031426, Thecc1EG021929, Thecc1EG037409, Thecc1EG014799, Thecc1EG022556, Thecc1EG024343, Thecc1EG013364, Thecc1EG015994, Thecc1EG003898, Thecc1EG031734, Thecc1EG029103, Thecc1EG033915, Thecc1EG014977, Thecc1EG002587, Thecc1EG005904, Thecc1EG043049, Thecc1EG024992, Thecc1EG012207, Thecc1EG027978, Thecc1EG024408, Thecc1EG036196,
Thecc1EG015054, Thecc1EG038435, Thecc1EG031092, Thecc1EG012163, Thecc1EG034905, Thecc1EG046761, Thecc1EG033178, Thecc1EG041400, Thecc1EG032573, Thecc1EG034052, Thecc1EG045324, Thecc1EG001022, Thecc1EG034983, Thecc1EG002878, Thecc1EG029496, Thecc1EG036038, Thecc1EG041684, Thecc1EG037282, Thecc1EG036969, Thecc1EG041685, Thecc1EG016949, Thecc1EG039616, Thecc1EG041457, Thecc1EG026870, Thecc1EG041148,
Thecc1EG044503, Thecc1EG024252, Thecc1EG026278, Thecc1EG016236, Thecc1EG015303, Thecc1EG029400, Thecc1EG015610, Thecc1EG041057, Thecc1EG036366, Thecc1EG008310, Thecc1EG046220, Thecc1EG026490, Thecc1EG011923, Thecc1EG038227, Thecc1EG037241, Thecc1EG041895, Thecc1EG021538, Thecc1EG006136, Thecc1EG007921, Thecc1EG037865, Thecc1EG005315, Thecc1EG036769, Thecc1EG030163, Thecc1EG039321, Thecc1EG024085,
Thecc1EG020635, Thecc1EG010257, Thecc1EG001539, Thecc1EG037499, Thecc1EG014773, Thecc1EG029415, Thecc1EG001713, Thecc1EG029385, Thecc1EG022302, Thecc1EG025210, Thecc1EG043617, Thecc1EG011155, Thecc1EG020631, Thecc1EG034454, Thecc1EG010809, Thecc1EG006366, Thecc1EG040745, Thecc1EG011288, Thecc1EG021748, Thecc1EG015135, Thecc1EG034010, Thecc1EG039929, Thecc1EG011794, Thecc1EG001641, Thecc1EG028829,
Thecc1EG034886, Thecc1EG025478, Thecc1EG000038, Thecc1EG024813, Thecc1EG030518, Thecc1EG000058, Thecc1EG005702, Thecc1EG023269, Thecc1EG030067, Thecc1EG042443, Thecc1EG029675, Thecc1EG000785, Thecc1EG046709, Thecc1EG041809, Thecc1EG006424, Thecc1EG016067, Thecc1EG000194, Thecc1EG030682, Thecc1EG030160, Thecc1EG000348, Thecc1EG000612, Thecc1EG032141, Thecc1EG040725, Thecc1EG012896, Thecc1EG045079,
Thecc1EG037237, Thecc1EG000998, Thecc1EG000358, Thecc1EG016845, Thecc1EG034420, Thecc1EG001338, Thecc1EG016073, Thecc1EG007746, Thecc1EG010479, Thecc1EG030868, Thecc1EG006596, Thecc1EG002875, Thecc1EG043377, Thecc1EG022052, Thecc1EG016604, Thecc1EG024317, Thecc1EG000388, Thecc1EG004039, Thecc1EG037688, Thecc1EG006937, Thecc1EG019796, Thecc1EG012167, Thecc1EG004357, Thecc1EG037072, Thecc1EG014703,
Thecc1EG027401, Thecc1EG037390, Thecc1EG017687, Thecc1EG038202, Thecc1EG005686, Thecc1EG026465, Thecc1EG010553, Thecc1EG031766, Thecc1EG013966, Thecc1EG034254, Thecc1EG034356, Thecc1EG016556, Thecc1EG021521, Thecc1EG044644, Thecc1EG005905, Thecc1EG027152, Thecc1EG024993, Thecc1EG019127, Thecc1EG038407, Thecc1EG026779, Thecc1EG036992, Thecc1EG010781, Thecc1EG026234, Thecc1EG005818, Thecc1EG005300,
Thecc1EG008138, Thecc1EG015052, Thecc1EG011698, Thecc1EG015127, Thecc1EG045247, Thecc1EG034149, Thecc1EG006652, Thecc1EG024810, Thecc1EG000462, Thecc1EG022515, Thecc1EG042331, Thecc1EG020695, Thecc1EG010973, Thecc1EG004137, Thecc1EG034554, Thecc1EG020282, Thecc1EG020662, Thecc1EG016190, Thecc1EG006264, Thecc1EG019645, Thecc1EG002783, Thecc1EG042329, Thecc1EG039683, Thecc1EG034484, Thecc1EG001499,
Thecc1EG005979, Thecc1EG024639, Thecc1EG005034, Thecc1EG007750, Thecc1EG011481, Thecc1EG041693, Thecc1EG029035, Thecc1EG029425, Thecc1EG021375, Thecc1EG004991, Thecc1EG041123, Thecc1EG045023, Thecc1EG037123, Thecc1EG010755, Thecc1EG020176, Thecc1EG037207, Thecc1EG025808, Thecc1EG010510, Thecc1EG001350, Thecc1EG005698, Thecc1EG017452, Thecc1EG020368, Thecc1EG011709, Thecc1EG041447, Thecc1EG016326,
Thecc1EG041392, Thecc1EG006600, Thecc1EG018712, Thecc1EG029020, Thecc1EG015701, Thecc1EG020568, Thecc1EG030231, Thecc1EG001466, Thecc1EG011901, Thecc1EG043522, Thecc1EG005460, Thecc1EG017368, Thecc1EG036847, Thecc1EG007723, Thecc1EG044667, Thecc1EG014402, Thecc1EG028484, Thecc1EG018744, Thecc1EG019881, Thecc1EG025257, Thecc1EG033973, Thecc1EG042382, Thecc1EG007413, Thecc1EG041894, Thecc1EG029081,
Thecc1EG036365, Thecc1EG004283, Thecc1EG041642, Thecc1EG008121, Thecc1EG016585, Thecc1EG012621, Thecc1EG041383, Thecc1EG022192, Thecc1EG001050, Thecc1EG029897, Thecc1EG014154, Thecc1EG004169, Thecc1EG034771, Thecc1EG021610, Thecc1EG035524, Thecc1EG045475, Thecc1EG037373, Thecc1EG037786, Thecc1EG001921, Thecc1EG007154, Thecc1EG000573, Thecc1EG025886, Thecc1EG026821, Thecc1EG011585, Thecc1EG029699,
Thecc1EG000507, Thecc1EG042067, Thecc1EG038069, Thecc1EG036316, Thecc1EG036819, Thecc1EG013922, Thecc1EG030805, Thecc1EG042446, Thecc1EG014962, Thecc1EG042344, Thecc1EG011834, Thecc1EG020636, Thecc1EG032477, Thecc1EG029286, Thecc1EG006701, Thecc1EG017861, Thecc1EG038062, Thecc1EG021008, Thecc1EG016319, Thecc1EG025044, Thecc1EG031319, Thecc1EG007942, Thecc1EG037326, Thecc1EG005058, Thecc1EG015872,
Thecc1EG014705, Thecc1EG011835, Thecc1EG016471, Thecc1EG046720, Thecc1EG018818, Thecc1EG037018, Thecc1EG038448, Thecc1EG005843, Thecc1EG028868, Thecc1EG043206, Thecc1EG022792, Thecc1EG004441, Thecc1EG005998, Thecc1EG041781, Thecc1EG044148, Thecc1EG016404, Thecc1EG006897, Thecc1EG033455, Thecc1EG041219, Thecc1EG009619, Thecc1EG015351, Thecc1EG004583, Thecc1EG009681, Thecc1EG034095, Thecc1EG034707,
Thecc1EG046977, Thecc1EG021232, Thecc1EG044764, Thecc1EG022902, Thecc1EG033373, Thecc1EG044700, Thecc1EG005992, Thecc1EG025458, Thecc1EG028130, Thecc1EG014307, Thecc1EG030855, Thecc1EG025491, Thecc1EG040662, Thecc1EG010231, Thecc1EG013043, Thecc1EG047025, Thecc1EG029309, Thecc1EG022235, Thecc1EG042388, Thecc1EG036837, Thecc1EG013382, Thecc1EG004686, Thecc1EG015353, Thecc1EG022076, Thecc1EG021525,
Thecc1EG000563, Thecc1EG030266, Thecc1EG021834, Thecc1EG017372, Thecc1EG022044, Thecc1EG044377, Thecc1EG022926, Thecc1EG007369, Thecc1EG005935, Thecc1EG014567, Thecc1EG029030, Thecc1EG037911, Thecc1EG006133, Thecc1EG026684, Thecc1EG021044, Thecc1EG011053, Thecc1EG014052, Thecc1EG012134, Thecc1EG045544, Thecc1EG042251, Thecc1EG041911, Thecc1EG006813, Thecc1EG019300, Thecc1EG026669, Thecc1EG016091,
Thecc1EG016688, Thecc1EG000254, Thecc1EG046872, Thecc1EG004771, Thecc1EG007486, Thecc1EG016778, Thecc1EG011431, Thecc1EG011714, Thecc1EG007593, Thecc1EG024932, Thecc1EG014044, Thecc1EG004990, Thecc1EG021487, Thecc1EG026595, Thecc1EG035096, Thecc1EG006033, Thecc1EG006174, Thecc1EG038311, Thecc1EG037065, Thecc1EG000257, Thecc1EG007204, Thecc1EG021627, Thecc1EG031897, Thecc1EG020973, Thecc1EG024196,
Thecc1EG014741, Thecc1EG032420, Thecc1EG001534, Thecc1EG037721, Thecc1EG037231, Thecc1EG015823, Thecc1EG014601, Thecc1EG034602, Thecc1EG000503, Thecc1EG032188, Thecc1EG033266, Thecc1EG000857, Thecc1EG034989, Thecc1EG021730, Thecc1EG021050, Thecc1EG029816, Thecc1EG025209, Thecc1EG002660, Thecc1EG034721, Thecc1EG034342, Thecc1EG028735, Thecc1EG031178, Thecc1EG040866, Thecc1EG036552, Thecc1EG019721,
Thecc1EG021145, Thecc1EG034820, Thecc1EG030191, Thecc1EG037472, Thecc1EG022305, Thecc1EG042210, Thecc1EG033832, Thecc1EG037538, Thecc1EG034667, Thecc1EG042117, Thecc1EG038920, Thecc1EG043281, Thecc1EG011439, Thecc1EG021239, Thecc1EG031514, Thecc1EG040575, Thecc1EG014213, Thecc1EG006548, Thecc1EG021593, Thecc1EG011665, Thecc1EG000698, Thecc1EG010512, Thecc1EG030366, Thecc1EG015956, Thecc1EG010432,
Thecc1EG007184, Thecc1EG015009, Thecc1EG000288, Thecc1EG012834, Thecc1EG024866, Thecc1EG011913, Thecc1EG034453, Thecc1EG020630, Thecc1EG030312, Thecc1EG042925, Thecc1EG036433, Thecc1EG041995, Thecc1EG000908, Thecc1EG008819, Thecc1EG030182, Thecc1EG024437, Thecc1EG025250, Thecc1EG007442, Thecc1EG020223, Thecc1EG033464, Thecc1EG018711, Thecc1EG041811, Thecc1EG001669, Thecc1EG034695, Thecc1EG005697,
Thecc1EG009707, Thecc1EG016576, Thecc1EG037048, Thecc1EG044781, Thecc1EG045116, Thecc1EG032655, Thecc1EG021474, Thecc1EG034233, Thecc1EG031350, Thecc1EG038819, Thecc1EG042045, Thecc1EG037034, Thecc1EG019322, Thecc1EG030381, Thecc1EG034050, Thecc1EG006011, Thecc1EG024635, Thecc1EG046719, Thecc1EG042683, Thecc1EG037337, Thecc1EG022074, Thecc1EG022393, Thecc1EG001897, Thecc1EG039151, Thecc1EG013524,
Thecc1EG044345, Thecc1EG036932, Thecc1EG015913, Thecc1EG004541, Thecc1EG028044, Thecc1EG008377, Thecc1EG002904, Thecc1EG003028, Thecc1EG037985, Thecc1EG001816, Thecc1EG029608, Thecc1EG007639, Thecc1EG006549, Thecc1EG015987, Thecc1EG006615, Thecc1EG000934, Thecc1EG010406, Thecc1EG043124, Thecc1EG020837, Thecc1EG031898, Thecc1EG006799, Thecc1EG041398, Thecc1EG027014, Thecc1EG001591, Thecc1EG016225,
Thecc1EG021016, Thecc1EG014867, Thecc1EG006125, Thecc1EG006243, Thecc1EG042197, Thecc1EG002360, Thecc1EG010762, Thecc1EG035671, Thecc1EG027788, Thecc1EG034481, Thecc1EG043659, Thecc1EG005431, Thecc1EG010760, Thecc1EG043102, Thecc1EG037043, Thecc1EG019999, Thecc1EG005409, Thecc1EG019699, Thecc1EG015479, Thecc1EG042768, Thecc1EG041786, Thecc1EG019384, Thecc1EG015806, Thecc1EG005252, Thecc1EG034658,
Thecc1EG004820, Thecc1EG042459, Thecc1EG018746, Thecc1EG007616, Thecc1EG043268, Thecc1EG003989, Thecc1EG017497, Thecc1EG043426, Thecc1EG026978, Thecc1EG006206, Thecc1EG024536, Thecc1EG021815, Thecc1EG020145, Thecc1EG007617, Thecc1EG034027, Thecc1EG002410, Thecc1EG033690, Thecc1EG029391, Thecc1EG032309, Thecc1EG040726, Thecc1EG030535, Thecc1EG046795, Thecc1EG039973, Thecc1EG017339, Thecc1EG006779,
Thecc1EG042646, Thecc1EG032008, Thecc1EG029567, Thecc1EG042994, Thecc1EG015480, Thecc1EG027148, Thecc1EG021628, Thecc1EG000470, Thecc1EG009683, Thecc1EG005913, Thecc1EG036030, Thecc1EG015178, Thecc1EG016864, Thecc1EG029398, Thecc1EG006878, Thecc1EG011178, Thecc1EG042648, Thecc1EG000061, Thecc1EG000683, Thecc1EG026672, Thecc1EG033830, Thecc1EG000875, Thecc1EG025992, Thecc1EG038446, Thecc1EG005079,
Thecc1EG022236, Thecc1EG004492, Thecc1EG012256, Thecc1EG022069, Thecc1EG017297, Thecc1EG034869, Thecc1EG005976, Thecc1EG005192, Thecc1EG044328, Thecc1EG008357, Thecc1EG003927, Thecc1EG015711, Thecc1EG006137, Thecc1EG024922, Thecc1EG014156, Thecc1EG008922, Thecc1EG018126, Thecc1EG032047, Thecc1EG000407, Thecc1EG015290, Thecc1EG037471, Thecc1EG042806, Thecc1EG021048, Thecc1EG020141, Thecc1EG029556,
Thecc1EG000679, Thecc1EG004398, Thecc1EG045358, Thecc1EG006768, Thecc1EG024333, Thecc1EG034317, Thecc1EG042282, Thecc1EG025391, Thecc1EG011974, Thecc1EG030441, Thecc1EG029532, Thecc1EG028860, Thecc1EG043427, Thecc1EG045288, Thecc1EG034028, Thecc1EG037581, Thecc1EG022546, Thecc1EG011296, Thecc1EG011624, Thecc1EG046888, Thecc1EG025086, Thecc1EG031512, Thecc1EG011600, Thecc1EG020064, Thecc1EG038827,
Thecc1EG030850, Thecc1EG016517, Thecc1EG029658, Thecc1EG046381, Thecc1EG006236, Thecc1EG032149, Thecc1EG037270, Thecc1EG007187, Thecc1EG016030, Thecc1EG030232, Thecc1EG046676, Thecc1EG007986, Thecc1EG046958, Thecc1EG029833, Thecc1EG001473, Thecc1EG003626, Thecc1EG034947, Thecc1EG000984, Thecc1EG005936, Thecc1EG005845, Thecc1EG012365, Thecc1EG002551, Thecc1EG025845, Thecc1EG034076, Thecc1EG001879,
Thecc1EG041286, Thecc1EG038414, Thecc1EG015251, Thecc1EG022589, Thecc1EG042875, Thecc1EG015015, Thecc1EG040993, Thecc1EG005715, Thecc1EG044717, Thecc1EG006020, Thecc1EG011586, Thecc1EG044534, Thecc1EG045378, Thecc1EG006364, Thecc1EG042518, Thecc1EG005560, Thecc1EG030756, Thecc1EG021497, Thecc1EG019659, Thecc1EG022977, Thecc1EG045637, Thecc1EG000826, Thecc1EG041357, Thecc1EG040238, Thecc1EG030001,
Thecc1EG022927, Thecc1EG037495, Thecc1EG007702, Thecc1EG040200, Thecc1EG012425, Thecc1EG034530, Thecc1EG022291, Thecc1EG006776, Thecc1EG019866, Thecc1EG020281, Thecc1EG031722, Thecc1EG042781, Thecc1EG021762, Thecc1EG004676, Thecc1EG022506, Thecc1EG011741, Thecc1EG038870, Thecc1EG045617, Thecc1EG003999, Thecc1EG027726, Thecc1EG015171, Thecc1EG020410, Thecc1EG001193, Thecc1EG036785, Thecc1EG014636,
Thecc1EG025215, Thecc1EG005238, Thecc1EG032104, Thecc1EG037345, Thecc1EG008817, Thecc1EG010552, Thecc1EG004869, Thecc1EG035024, Thecc1EG022636, Thecc1EG014704, Thecc1EG005381, Thecc1EG021049, Thecc1EG029820, Thecc1EG009018, Thecc1EG025743, Thecc1EG046137, Thecc1EG002020, Thecc1EG022359, Thecc1EG018039, Thecc1EG027251, Thecc1EG015810, Thecc1EG001044, Thecc1EG042127, Thecc1EG033316, Thecc1EG034417,
Thecc1EG021153, Thecc1EG021693, Thecc1EG032999, Thecc1EG000650, Thecc1EG016233, Thecc1EG022421, Thecc1EG036285, Thecc1EG000808, Thecc1EG015358, Thecc1EG037901, Thecc1EG001639, Thecc1EG023903, Thecc1EG036777, Thecc1EG025176, Thecc1EG042327, Thecc1EG009505, Thecc1EG003990, Thecc1EG030936, Thecc1EG015465, Thecc1EG020328, Thecc1EG042241, Thecc1EG005914, Thecc1EG033791, Thecc1EG045018, Thecc1EG005695,
Thecc1EG037955, Thecc1EG026313, Thecc1EG005717, Thecc1EG037624, Thecc1EG042775, Thecc1EG000342, Thecc1EG005844, Thecc1EG024253, Thecc1EG016954, Thecc1EG018188, Thecc1EG037454, Thecc1EG015712, Thecc1EG011966, Thecc1EG012595, Thecc1EG024901, Thecc1EG002828, Thecc1EG021585, Thecc1EG037650, Thecc1EG015044, Thecc1EG017384, Thecc1EG001744, Thecc1EG037353, Thecc1EG034416, Thecc1EG022193, Thecc1EG032177,
Thecc1EG000741, Thecc1EG033861, Thecc1EG001697, Thecc1EG042212, Thecc1EG045503, Thecc1EG015509, Thecc1EG021827, Thecc1EG006791, Thecc1EG014766, Thecc1EG008216, Thecc1EG034558, Thecc1EG005156, Thecc1EG001023, Thecc1EG041042, Thecc1EG021776, Thecc1EG037369, Thecc1EG031604, Thecc1EG011729, Thecc1EG015384, Thecc1EG004856, Thecc1EG009465, Thecc1EG029084, Thecc1EG008899, Thecc1EG038091, Thecc1EG038100,
Thecc1EG004629, Thecc1EG005928, Thecc1EG029137, Thecc1EG041644, Thecc1EG011280, Thecc1EG036344, Thecc1EG015696, Thecc1EG016856, Thecc1EG033974, Thecc1EG029574, Thecc1EG041346, Thecc1EG043040, Thecc1EG016483, Thecc1EG006186, Thecc1EG021111, Thecc1EG002011, Thecc1EG027000, Thecc1EG029209, Thecc1EG038120, Thecc1EG006581, Thecc1EG013691, Thecc1EG021522, Thecc1EG032677, Thecc1EG042462, Thecc1EG010625,
Thecc1EG010511, Thecc1EG016647, Thecc1EG016559, Thecc1EG007057, Thecc1EG041573, Thecc1EG011363, Thecc1EG021519, Thecc1EG008182, Thecc1EG024852, Thecc1EG008151, Thecc1EG020273, Thecc1EG022924, Thecc1EG000556, Thecc1EG000697, Thecc1EG005726, Thecc1EG045393, Thecc1EG007108, Thecc1EG029241, Thecc1EG024858, Thecc1EG024336, Thecc1EG006576, Thecc1EG031368, Thecc1EG031103, Thecc1EG019941, Thecc1EG006498,
Thecc1EG029763, Thecc1EG007350, Thecc1EG004396, Thecc1EG026000, Thecc1EG041855, Thecc1EG025031, Thecc1EG030867, Thecc1EG004556, Thecc1EG039966, Thecc1EG014800, Thecc1EG004731, Thecc1EG008184, Thecc1EG005601, Thecc1EG029515, Thecc1EG006238, Thecc1EG042611, Thecc1EG034043, Thecc1EG004753, Thecc1EG000385, Thecc1EG011511, Thecc1EG006386, Thecc1EG026802, Thecc1EG020303, Thecc1EG026354, Thecc1EG007107,
Thecc1EG012162, Thecc1EG029414, Thecc1EG024761, Thecc1EG037696, Thecc1EG026028, Thecc1EG038912, Thecc1EG036503, Thecc1EG007543, Thecc1EG000648, Thecc1EG022066, Thecc1EG011639, Thecc1EG036126, Thecc1EG012217, Thecc1EG030653, Thecc1EG041474, Thecc1EG005509, Thecc1EG034057, Thecc1EG042790, Thecc1EG044705, Thecc1EG006421, Thecc1EG037214, Thecc1EG034131, Thecc1EG022303, Thecc1EG019327, Thecc1EG015508,
Thecc1EG037447, Thecc1EG002073, Thecc1EG035623, Thecc1EG030078, Thecc1EG025200, Thecc1EG002925, Thecc1EG036317, Thecc1EG032976, Thecc1EG005994, Thecc1EG037785, Thecc1EG034859, Thecc1EG003190, Thecc1EG030250, Thecc1EG026186, Thecc1EG036881, Thecc1EG004992, Thecc1EG000986, Thecc1EG037673, Thecc1EG038994, Thecc1EG022157, Thecc1EG003972, Thecc1EG008432, Thecc1EG005786, Thecc1EG038305, Thecc1EG022966,
Thecc1EG020644, Thecc1EG009743, Thecc1EG028037, Thecc1EG033993, Thecc1EG042996, Thecc1EG028743, Thecc1EG032469, Thecc1EG015661, Thecc1EG004263, Thecc1EG005561, Thecc1EG039974, Thecc1EG014587, Thecc1EG021516, Thecc1EG038359, Thecc1EG005246, Thecc1EG014139, Thecc1EG019316, Thecc1EG002343, Thecc1EG042330, Thecc1EG015466, Thecc1EG034191, Thecc1EG005969, Thecc1EG016238, Thecc1EG046686, Thecc1EG002117,
Thecc1EG002711, Thecc1EG046425, Thecc1EG031955, Thecc1EG011833, Thecc1EG008126, Thecc1EG034005, Thecc1EG037293, Thecc1EG008343, Thecc1EG033792, Thecc1EG004978, Thecc1EG042139, Thecc1EG046023, Thecc1EG006892, Thecc1EG025271, Thecc1EG028804, Thecc1EG017121, Thecc1EG021330, Thecc1EG019219, Thecc1EG029373, Thecc1EG036333, Thecc1EG006685, Thecc1EG044663, Thecc1EG011818, Thecc1EG012889, Thecc1EG021045,
Thecc1EG024811, Thecc1EG012216, Thecc1EG029688, Thecc1EG016445, Thecc1EG046079, Thecc1EG036796, Thecc1EG026665, Thecc1EG005870, Thecc1EG015873, Thecc1EG011372, Thecc1EG037828, Thecc1EG020205, Thecc1EG016754, Thecc1EG021296, Thecc1EG027106, Thecc1EG027734, Thecc1EG033752, Thecc1EG032997, Thecc1EG014702, Thecc1EG006901, Thecc1EG026904, Thecc1EG001287, Thecc1EG026014, Thecc1EG021442, Thecc1EG025833,
Thecc1EG015830, Thecc1EG022361, Thecc1EG000907, Thecc1EG034267, Thecc1EG019218, Thecc1EG045560, Thecc1EG038006, Thecc1EG003905, Thecc1EG021755, Thecc1EG022242, Thecc1EG034307, Thecc1EG022376, Thecc1EG002737, Thecc1EG021555, Thecc1EG030423, Thecc1EG029780, Thecc1EG015855, Thecc1EG006185, Thecc1EG014685, Thecc1EG005895, Thecc1EG038835, Thecc1EG036813, Thecc1EG021718, Thecc1EG034448, Thecc1EG033896,
Thecc1EG012105, Thecc1EG030525, Thecc1EG001046, Thecc1EG005028, Thecc1EG033524, Thecc1EG031798, Thecc1EG038053, Thecc1EG011364, Thecc1EG007421, Thecc1EG034694, Thecc1EG021949, Thecc1EG011971, Thecc1EG020406, Thecc1EG033113, Thecc1EG036468, Thecc1EG000664, Thecc1EG043184, Thecc1EG021105, Thecc1EG006805, Thecc1EG042989, Thecc1EG022658, Thecc1EG004329, Thecc1EG007909, Thecc1EG007679, Thecc1EG016077,
Thecc1EG006601, Thecc1EG024370, Thecc1EG037712, Thecc1EG016662, Thecc1EG037944, Thecc1EG045379, Thecc1EG024053, Thecc1EG030630, Thecc1EG042535, Thecc1EG043005, Thecc1EG038145, Thecc1EG006198, Thecc1EG028353, Thecc1EG005873, Thecc1EG036886, Thecc1EG037904, Thecc1EG007399, Thecc1EG018716, Thecc1EG011612, Thecc1EG021388, Thecc1EG001042, Thecc1EG041471, Thecc1EG021737, Thecc1EG028339, Thecc1EG001230,
Thecc1EG017765, Thecc1EG012528, Thecc1EG016741, Thecc1EG042136, Thecc1EG004486, Thecc1EG042297, Thecc1EG036897, Thecc1EG044670, Thecc1EG039309, Thecc1EG005262, Thecc1EG034728, Thecc1EG037364, Thecc1EG016770, Thecc1EG024563, Thecc1EG045129, Thecc1EG037327, Thecc1EG009019, Thecc1EG034829, Thecc1EG022635, Thecc1EG042071, Thecc1EG015081, Thecc1EG034008, Thecc1EG021987, Thecc1EG019694, Thecc1EG042181,
Thecc1EG021549, Thecc1EG000924, Thecc1EG039426, Thecc1EG022118, Thecc1EG004956, Thecc1EG003511, Thecc1EG031702, Thecc1EG004282, Thecc1EG007626, Thecc1EG029739, Thecc1EG014394, Thecc1EG035132, Thecc1EG035033, Thecc1EG034686, Thecc1EG008724, Thecc1EG000966, Thecc1EG006306, Thecc1EG026209, Thecc1EG000287, Thecc1EG003029, Thecc1EG026632, Thecc1EG020572, Thecc1EG024865, Thecc1EG011441, Thecc1EG002829,
Thecc1EG005893, Thecc1EG020280, Thecc1EG042413, Thecc1EG027560, Thecc1EG020924, Thecc1EG034529, Thecc1EG001349, Thecc1EG007754, Thecc1EG045592, Thecc1EG003916, Thecc1EG026197, Thecc1EG002151, Thecc1EG030898, Thecc1EG021412, Thecc1EG026871, Thecc1EG003954, Thecc1EG030583, Thecc1EG004505, Thecc1EG034446, Thecc1EG033902, Thecc1EG036667, Thecc1EG015964, Thecc1EG022280, Thecc1EG016121, Thecc1EG004180,
Thecc1EG002255, Thecc1EG030969, Thecc1EG020783, Thecc1EG034672, Thecc1EG022050, Thecc1EG007732, Thecc1EG032899, Thecc1EG046421, Thecc1EG004989, Thecc1EG006759, Thecc1EG026881, Thecc1EG025759, Thecc1EG016558, Thecc1EG020231, Thecc1EG042316, Thecc1EG030107, Thecc1EG006767, Thecc1EG013939, Thecc1EG036972, Thecc1EG006126, Thecc1EG033947, Thecc1EG019050, Thecc1EG004488, Thecc1EG021833, Thecc1EG044376,
Thecc1EG029343, Thecc1EG038194, Thecc1EG032564, Thecc1EG023481, Thecc1EG041609, Thecc1EG014595, Thecc1EG035737, Thecc1EG043087, Thecc1EG041048, Thecc1EG000147, Thecc1EG021360, Thecc1EG010551, Thecc1EG036343, Thecc1EG037802, Thecc1EG037183, Thecc1EG015031, Thecc1EG031899, Thecc1EG007982, Thecc1EG020024, Thecc1EG030838, Thecc1EG034772, Thecc1EG036934, Thecc1EG000372, Thecc1EG031310, Thecc1EG037943,
Thecc1EG041188, Thecc1EG016337, Thecc1EG037415, Thecc1EG014732, Thecc1EG000677, Thecc1EG020925, Thecc1EG042177, Thecc1EG024025, Thecc1EG028884, Thecc1EG019633, Thecc1EG014580, Thecc1EG042687, Thecc1EG035014, Thecc1EG033176, Thecc1EG038918, Thecc1EG010372, Thecc1EG034429, Thecc1EG000595, Thecc1EG000781, Thecc1EG006787, Thecc1EG037636, Thecc1EG016755, Thecc1EG035029, Thecc1EG007155, Thecc1EG005405,
Thecc1EG011816, Thecc1EG030190, Thecc1EG030761, Thecc1EG031682, Thecc1EG022060, Thecc1EG021022, Thecc1EG021537, Thecc1EG024527, Thecc1EG015710, Thecc1EG010263, Thecc1EG042004, Thecc1EG032881, Thecc1EG015723, Thecc1EG005549, Thecc1EG041007, Thecc1EG021559

Regulon: Thecc1EG029232 targets
